Cytoskeleton organisation > microtubular network > microtubule dynamics > cortical microtubule organisation > regulatory protein (IPGA)
Ceratophyllum demersum, MapMan bin assignment (PLAZA 5.0)

Identifier: 20.1.5.4.3
Parent bin: Cytoskeleton organisation > microtubular network > microtubule dynamics > cortical microtubule organisation

Genes assigned to this bin (2):
- CDE02G4350
- CDE08G0428
